Exchange and demand reactions in unclassified Muribaculaceae (metagenomic species pangenome msp_0888)
Subsystem of Gut microbiome atlas model msp_0888, a genome-scale metabolic model of unclassified Muribaculaceae (metagenomic species pangenome msp_0888). It holds 129 reactions.

Boundary reactions, boundary, both ways: Cl-; Cu2+; Mg; Ca2+; H2O; Fe2+; fe3; L-Alanine; L-Arginine; L-Asparagine; L-Aspartate; L-Cysteine; L-Glutamate; L-Glutamine; L-Histidine; L-Isoleucine; L-Leucine; L-Lysine; L-Methionine; L-Phenylalanine; L-Threonine; L-Tryptophan; L-Tyrosine; L-Valine; Glycine; L-Proline; Mn2+; Co2+; Folate; H+; Zn2+; L-Serine.
Boundary reactions, boundary, closed by default: Sulfate; NH3; O2; H2S; Amylotriose; BIOT; Cytidine; Cytosine; D-Alanine; Deoxyguanosine; Deoxyinosine; Deoxyuridine; D-Serine; Glycerol; GSH; Guanine; Homocysteine; L-Inositol; Ornithine; PPi; XAN; (R)-3-Hydroxybutanoate; 5'-Deoxyadenosine; Calomide; Carnosine; Cbl; Citrate; Cys-Gly; Glycolaldehyde; Maltohexaose; Methanol; N-Acetyl-D-glucosamine; Putrescine; Sorbitol; Spermidine; Taurine; Thiamin; Adenine; Nicotinamide; D-Glutamate; N-Acetyl-D-mannosamine; Siroheme; Menaquinone 7; 2-Demethylmenaquinone 8; Menaquinone 8; Ubiquinone-8; ABEE; Neu5Ac; Nicotinamide ribonucleotide; 1,2-Diacyl-sn-glycerol dioctadecanoyl; L-Fucose; Linolenate; Amylose; Linoleate; Melitose; H2O2; Sulfite.
Boundary reactions, boundary, leaves the system: Biomass; Butyrate; D-Lactate; Ethanol; Formate; Propionate; CO2; Acetate; Succinate; Acetaldehyde; Choline; Acetoacetate; Formaldehyde; Fumarate; indol; Isovaleric acid.
Boundary reactions, boundary, enters the system: Phosphate; D-Glucose; Adenosine; AMP; Deoxyadenosine; Deoxycytidine; D-Ribose; Heme; HYXN; Inosine; LACT; Maltose; Niacin; Pyridoxal; Riboflavin; Sucrose; Uracil; Uridine; PAN; D-Fructose; D-Mannose; beta D-Galactose; Starch; Melibiose.